Pathway: Fatty acid degradation - Paraneptunicella aestuarii
KEGG pathway paew00071
Organism: Paraneptunicella aestuarii (Prokaryotes > Bacteria > other Gammaproteobacteria > Paraneptunicella)
Projected from a reference pathway through KEGG orthologs, so not all of it need apply to this organism.
Class: Metabolism > Lipid metabolism

[beta-Oxidation (module M00087, complete in this genome)]
1) Palmitoyl-CoA => trans-Hexadec-2-enoyl-CoA. Palmitoyl-CoA + FAD <=> trans-Hexadec-2-enoyl-CoA + FADH2 (R01279, EC 1.3.8.7, 1.3.8.8, 1.3.99.-). Catalysed by acyl-CoA dehydrogenase: KIH87_12235, KIH87_13180; long-chain-acyl-CoA dehydrogenase: KIH87_13480; acyl-CoA dehydrogenase: KIH87_00785, fadE (KIH87_08315).
2) trans-Hexadec-2-enoyl-CoA <=> (S)-3-Hydroxyhexadecanoyl-CoA. (S)-3-Hydroxyhexadecanoyl-CoA <=> trans-Hexadec-2-enoyl-CoA + H2O (R04738, EC 4.2.1.17). Catalysed by 3-hydroxyacyl-CoA dehydrogenase / enoyl-CoA hydratase / 3-hydroxybutyryl-CoA epimerase: fadJ (KIH87_07105), KIH87_13440; 3-hydroxyacyl-CoA dehydrogenase / enoyl-CoA hydratase / 3-hydroxybutyryl-CoA epimerase / enoyl-CoA isomerase: fadB (KIH87_01000).
3) (S)-3-Hydroxyhexadecanoyl-CoA <=> 3-Oxopalmitoyl-CoA. (S)-3-Hydroxyhexadecanoyl-CoA + NAD+ <=> 3-Oxopalmitoyl-CoA + NADH + H+ (R04737, EC 1.1.1.35). Catalysed by 3-hydroxyacyl-CoA dehydrogenase / enoyl-CoA hydratase / 3-hydroxybutyryl-CoA epimerase: fadJ, KIH87_13440; 3-hydroxyacyl-CoA dehydrogenase / enoyl-CoA hydratase / 3-hydroxybutyryl-CoA epimerase / enoyl-CoA isomerase: fadB; 3-hydroxyacyl-CoA dehydrogenase: KIH87_12040.
4) 3-Oxopalmitoyl-CoA <=> Tetradecanoyl-CoA + Acetyl-CoA. Tetradecanoyl-CoA + Acetyl-CoA <=> CoA + 3-Oxopalmitoyl-CoA (R03991, EC 2.3.1.16). Catalysed by acetyl-CoA acyltransferase: fadA (KIH87_00995), fadI (KIH87_07100).
5) Tetradecanoyl-CoA => trans-Tetradec-2-enoyl-CoA. Tetradecanoyl-CoA + FAD <=> trans-Tetradec-2-enoyl-CoA + FADH2 (R03990, EC 1.3.8.7, 1.3.8.8, 1.3.99.-). Catalysed by acyl-CoA dehydrogenase: KIH87_12235, KIH87_13180; long-chain-acyl-CoA dehydrogenase: KIH87_13480; acyl-CoA dehydrogenase: KIH87_00785, fadE.
6) trans-Tetradec-2-enoyl-CoA <=> (S)-3-Hydroxytetradecanoyl-CoA. (S)-3-Hydroxytetradecanoyl-CoA <=> trans-Tetradec-2-enoyl-CoA + H2O (R04740, EC 4.2.1.17). Catalysed by 3-hydroxyacyl-CoA dehydrogenase / enoyl-CoA hydratase / 3-hydroxybutyryl-CoA epimerase: fadJ, KIH87_13440; 3-hydroxyacyl-CoA dehydrogenase / enoyl-CoA hydratase / 3-hydroxybutyryl-CoA epimerase / enoyl-CoA isomerase: fadB.
7) (S)-3-Hydroxytetradecanoyl-CoA <=> 3-Oxotetradecanoyl-CoA. (S)-3-Hydroxytetradecanoyl-CoA + NAD+ <=> 3-Oxotetradecanoyl-CoA + NADH (R04739, EC 1.1.1.35). Catalysed by 3-hydroxyacyl-CoA dehydrogenase / enoyl-CoA hydratase / 3-hydroxybutyryl-CoA epimerase: fadJ, KIH87_13440; 3-hydroxyacyl-CoA dehydrogenase / enoyl-CoA hydratase / 3-hydroxybutyryl-CoA epimerase / enoyl-CoA isomerase: fadB; 3-hydroxyacyl-CoA dehydrogenase: KIH87_12040.
8) 3-Oxotetradecanoyl-CoA <=> Lauroyl-CoA + Acetyl-CoA. Lauroyl-CoA + Acetyl-CoA <=> CoA + 3-Oxotetradecanoyl-CoA (R03858, EC 2.3.1.16). Catalysed by acetyl-CoA acyltransferase: fadA, fadI.
9) Lauroyl-CoA => 2-trans-Dodecenoyl-CoA. Lauroyl-CoA + FAD <=> 2-trans-Dodecenoyl-CoA + FADH2 (R03857, EC 1.3.8.7, 1.3.8.8, 1.3.99.-). Catalysed by acyl-CoA dehydrogenase: KIH87_12235, KIH87_13180; long-chain-acyl-CoA dehydrogenase: KIH87_13480; acyl-CoA dehydrogenase: KIH87_00785, fadE.
10) 2-trans-Dodecenoyl-CoA <=> (S)-3-Hydroxydodecanoyl-CoA. (S)-3-Hydroxydodecanoyl-CoA <=> 2-trans-Dodecenoyl-CoA + H2O (R04170, EC 4.2.1.17). Catalysed by 3-hydroxyacyl-CoA dehydrogenase / enoyl-CoA hydratase / 3-hydroxybutyryl-CoA epimerase: fadJ, KIH87_13440; 3-hydroxyacyl-CoA dehydrogenase / enoyl-CoA hydratase / 3-hydroxybutyryl-CoA epimerase / enoyl-CoA isomerase: fadB.
11) (S)-3-Hydroxydodecanoyl-CoA <=> 3-Oxododecanoyl-CoA. (S)-3-Hydroxydodecanoyl-CoA + NAD+ <=> 3-Oxododecanoyl-CoA + NADH + H+ (R04741, EC 1.1.1.35). Catalysed by 3-hydroxyacyl-CoA dehydrogenase / enoyl-CoA hydratase / 3-hydroxybutyryl-CoA epimerase: fadJ, KIH87_13440; 3-hydroxyacyl-CoA dehydrogenase / enoyl-CoA hydratase / 3-hydroxybutyryl-CoA epimerase / enoyl-CoA isomerase: fadB; 3-hydroxyacyl-CoA dehydrogenase: KIH87_12040.
12) 3-Oxododecanoyl-CoA <=> Decanoyl-CoA + Acetyl-CoA. Decanoyl-CoA + Acetyl-CoA <=> CoA + 3-Oxododecanoyl-CoA (R04742, EC 2.3.1.16). Catalysed by acetyl-CoA acyltransferase: fadA, fadI.
13) Decanoyl-CoA => trans-Dec-2-enoyl-CoA. Decanoyl-CoA + FAD <=> trans-Dec-2-enoyl-CoA + FADH2 (R04754, EC 1.3.8.7, 1.3.8.8, 1.3.99.-). Catalysed by acyl-CoA dehydrogenase: KIH87_12235, KIH87_13180; long-chain-acyl-CoA dehydrogenase: KIH87_13480; acyl-CoA dehydrogenase: KIH87_00785, fadE.
14) trans-Dec-2-enoyl-CoA <=> (S)-Hydroxydecanoyl-CoA. (S)-Hydroxydecanoyl-CoA <=> trans-Dec-2-enoyl-CoA + H2O (R04744, EC 4.2.1.17). Catalysed by 3-hydroxyacyl-CoA dehydrogenase / enoyl-CoA hydratase / 3-hydroxybutyryl-CoA epimerase: fadJ, KIH87_13440; 3-hydroxyacyl-CoA dehydrogenase / enoyl-CoA hydratase / 3-hydroxybutyryl-CoA epimerase / enoyl-CoA isomerase: fadB.
15) (S)-Hydroxydecanoyl-CoA <=> 3-Oxodecanoyl-CoA. (S)-Hydroxydecanoyl-CoA + NAD+ <=> 3-Oxodecanoyl-CoA + NADH + H+ (R04743, EC 1.1.1.35). Catalysed by 3-hydroxyacyl-CoA dehydrogenase: KIH87_12040.
16) 3-Oxodecanoyl-CoA <=> Octanoyl-CoA + Acetyl-CoA. Octanoyl-CoA + Acetyl-CoA <=> CoA + 3-Oxodecanoyl-CoA (R03778, EC 2.3.1.16). Catalysed by acetyl-CoA acyltransferase: fadA, fadI.
17) Octanoyl-CoA => trans-Oct-2-enoyl-CoA. Octanoyl-CoA + FAD <=> trans-Oct-2-enoyl-CoA + FADH2 (R03777, EC 1.3.8.7, 1.3.8.8, 1.3.99.-). Catalysed by acyl-CoA dehydrogenase: KIH87_12235, KIH87_13180; long-chain-acyl-CoA dehydrogenase: KIH87_13480; acyl-CoA dehydrogenase: KIH87_00785, fadE.
18) trans-Oct-2-enoyl-CoA <=> (S)-3-Hydroxyoctanoyl-CoA. (S)-3-Hydroxyoctanoyl-CoA <=> trans-Oct-2-enoyl-CoA + H2O (R04746, EC 4.2.1.17). Catalysed by 3-hydroxyacyl-CoA dehydrogenase / enoyl-CoA hydratase / 3-hydroxybutyryl-CoA epimerase: fadJ, KIH87_13440; 3-hydroxyacyl-CoA dehydrogenase / enoyl-CoA hydratase / 3-hydroxybutyryl-CoA epimerase / enoyl-CoA isomerase: fadB.
19) (S)-3-Hydroxyoctanoyl-CoA <=> 3-Oxooctanoyl-CoA. (S)-3-Hydroxyoctanoyl-CoA + NAD+ <=> 3-Oxooctanoyl-CoA + NADH + H+ (R04745, EC 1.1.1.35). Catalysed by 3-hydroxyacyl-CoA dehydrogenase / enoyl-CoA hydratase / 3-hydroxybutyryl-CoA epimerase: fadJ, KIH87_13440; 3-hydroxyacyl-CoA dehydrogenase / enoyl-CoA hydratase / 3-hydroxybutyryl-CoA epimerase / enoyl-CoA isomerase: fadB; 3-hydroxyacyl-CoA dehydrogenase: KIH87_12040.
20) 3-Oxooctanoyl-CoA <=> Hexanoyl-CoA + Acetyl-CoA. Hexanoyl-CoA + Acetyl-CoA <=> CoA + 3-Oxooctanoyl-CoA (R04747, EC 2.3.1.16). Catalysed by acetyl-CoA acyltransferase: fadA, fadI.
21) Hexanoyl-CoA => trans-Hex-2-enoyl-CoA. Hexanoyl-CoA + FAD <=> trans-Hex-2-enoyl-CoA + FADH2 (R04751, EC 1.3.8.7, 1.3.8.8, 1.3.99.-). Catalysed by acyl-CoA dehydrogenase: KIH87_12235, KIH87_13180; long-chain-acyl-CoA dehydrogenase: KIH87_13480; acyl-CoA dehydrogenase: KIH87_00785, fadE.
22) trans-Hex-2-enoyl-CoA <=> (S)-Hydroxyhexanoyl-CoA. (S)-Hydroxyhexanoyl-CoA <=> trans-Hex-2-enoyl-CoA + H2O (R04749, EC 4.2.1.17). Catalysed by 3-hydroxyacyl-CoA dehydrogenase / enoyl-CoA hydratase / 3-hydroxybutyryl-CoA epimerase: fadJ, KIH87_13440; 3-hydroxyacyl-CoA dehydrogenase / enoyl-CoA hydratase / 3-hydroxybutyryl-CoA epimerase / enoyl-CoA isomerase: fadB.
23) (S)-Hydroxyhexanoyl-CoA <=> 3-Oxohexanoyl-CoA. (S)-Hydroxyhexanoyl-CoA + NAD+ <=> 3-Oxohexanoyl-CoA + NADH + H+ (R04748, EC 1.1.1.35). Catalysed by 3-hydroxyacyl-CoA dehydrogenase / enoyl-CoA hydratase / 3-hydroxybutyryl-CoA epimerase: fadJ, KIH87_13440; 3-hydroxyacyl-CoA dehydrogenase / enoyl-CoA hydratase / 3-hydroxybutyryl-CoA epimerase / enoyl-CoA isomerase: fadB; 3-hydroxyacyl-CoA dehydrogenase: KIH87_12040.
24) 3-Oxohexanoyl-CoA <=> Butanoyl-CoA + Acetyl-CoA. Acetyl-CoA + Butanoyl-CoA <=> CoA + 3-Oxohexanoyl-CoA (R01177, EC 2.3.1.16, 2.3.1.9). Catalysed by acetyl-CoA C-acetyltransferase: KIH87_07940, KIH87_13445; acetyl-CoA acyltransferase: fadA, fadI.
25) Butanoyl-CoA => Crotonoyl-CoA. Butanoyl-CoA + FAD <=> FADH2 + Crotonoyl-CoA (R01175, EC 1.3.8.7, 1.3.99.-). Catalysed by acyl-CoA dehydrogenase: KIH87_12235, KIH87_13180; acyl-CoA dehydrogenase: KIH87_00785, fadE.
26) Crotonoyl-CoA <=> (S)-3-Hydroxybutanoyl-CoA. (S)-3-Hydroxybutanoyl-CoA <=> Crotonoyl-CoA + H2O (R03026, EC 4.2.1.17). Catalysed by 3-hydroxyacyl-CoA dehydrogenase / enoyl-CoA hydratase / 3-hydroxybutyryl-CoA epimerase: fadJ, KIH87_13440; 3-hydroxyacyl-CoA dehydrogenase / enoyl-CoA hydratase / 3-hydroxybutyryl-CoA epimerase / enoyl-CoA isomerase: fadB.
27) (S)-3-Hydroxybutanoyl-CoA <=> Acetoacetyl-CoA. (S)-3-Hydroxybutanoyl-CoA + NAD+ <=> Acetoacetyl-CoA + NADH + H+ (R01975, EC 1.1.1.35). Catalysed by 3-hydroxyacyl-CoA dehydrogenase / enoyl-CoA hydratase / 3-hydroxybutyryl-CoA epimerase: fadJ, KIH87_13440; 3-hydroxyacyl-CoA dehydrogenase / enoyl-CoA hydratase / 3-hydroxybutyryl-CoA epimerase / enoyl-CoA isomerase: fadB; 3-hydroxyacyl-CoA dehydrogenase: KIH87_12040.
28) Acetoacetyl-CoA <=> Acetyl-CoA. 2 Acetyl-CoA <=> CoA + Acetoacetyl-CoA (R00238, EC 2.3.1.16, 2.3.1.9). Catalysed by acetyl-CoA C-acetyltransferase: KIH87_07940, KIH87_13445; acetyl-CoA acyltransferase: fadA, fadI.

[Further reactions]
Hexadecanoic acid <=> Palmitoyl-CoA. ATP + Hexadecanoic acid + CoA <=> AMP + Palmitoyl-CoA + Diphosphate (R01280, EC 6.2.1.3). Catalysed by long-chain-fatty-acid---CoA ligase: fadD (KIH87_05520), KIH87_13430.
(S)-3-Hydroxybutanoyl-CoA <=> (R)-3-Hydroxybutanoyl-CoA (R03276, EC 5.1.2.3). Catalysed by 3-hydroxyacyl-CoA dehydrogenase / enoyl-CoA hydratase / 3-hydroxybutyryl-CoA epimerase: fadJ, KIH87_13440; 3-hydroxyacyl-CoA dehydrogenase / enoyl-CoA hydratase / 3-hydroxybutyryl-CoA epimerase / enoyl-CoA isomerase: fadB.
Glutaryl-CoA => Crotonoyl-CoA. Glutaryl-CoA + FAD <=> FADH2 + Crotonoyl-CoA + CO2 (R02487, EC 1.3.8.6). Catalysed by glutaryl-CoA dehydrogenase: KIH87_02010.
cis,cis-3,6-Dodecadienoyl-CoA <=> trans,cis-Lauro-2,6-dienoyl-CoA (R04756, EC 5.3.3.8). Catalysed by 3-hydroxyacyl-CoA dehydrogenase / enoyl-CoA hydratase / 3-hydroxybutyryl-CoA epimerase / enoyl-CoA isomerase: fadB.
Primary alcohol <=> Aldehyde. Primary alcohol + NAD+ <=> Aldehyde + NADH + H+ (R00623, EC 1.1.1.1). Catalysed by S-(hydroxymethyl)glutathione dehydrogenase / alcohol dehydrogenase: KIH87_12635.
Aldehyde <=> Fatty acid. Aldehyde + NAD+ + H2O <=> Fatty acid + NADH + H+ (R00631, EC 1.2.1.3). Catalysed by aldehyde dehydrogenase (NAD+): KIH87_00980.

[Modules complete in this genome]
beta-Oxidation, acyl-CoA synthesis (M00086)
beta-Oxidation (M00087)
